A KEGG organism pathway
Organism: Methanobrevibacter olleyae (Prokaryotes > Archaea > Methanobacteriota > Methanobrevibacter)
Projected from a reference pathway through KEGG orthologs, so not all of it need apply to this organism.

## Reactions
* Glycerone phosphate => D-Glyceraldehyde 3-phosphate. D-Glyceraldehyde 3-phosphate <=> Glycerone phosphate (R01015, EC 5.3.1.1). Catalysed by triosephosphate isomerase (TIM): YLM1_1282.
* D-Glucose 6-phosphate <=> 1D-myo-Inositol 3-phosphate (R07324, EC 5.5.1.4). Catalysed by myo-inositol-1-phosphate synthase: YLM1_1338.

This pathway is Inositol phosphate metabolism - Methanobrevibacter olleyae.
KEGG pathway mol00562
Class: Metabolism > Carbohydrate metabolism
